EMBL GEMs Bacteroides faecichinchillae JCM 17102: Folate biosynthesis
Organism: Bacteroides faecichinchillae JCM 17102
3 reactions and 2 genes.
The model file names no subsystems; reactions are grouped by the subsystem or pathway that their identifiers have in BiGG, VMH, KEGG or MetaCyc, so a group may be only a fragment of its pathway.

1. Dihydroneopterin aldolase
   Dihydroneopterin -> Glycolaldehyde + 2 Amino 4 hydroxy 6 hydroxymethyl 7 8 dihydropteridine  (cytosol)

2. Dihydropteroate synthase
   4-Aminobenzoate + 2 Amino 4 hydroxy 6 hydroxymethyl 7 8 dihydropteridine -> Dihydropteroate + H2O  (cytosol)
   Genes: WP_033886508.1

3. PABB, EC 2.6.1.85
   Chorismate + Ammonium -> 4-amino-4-deoxychorismate + H2O  (cytosol)
   Genes: WP_025073621.1

Genes: WP_033886508.1, WP_025073621.1